Organism: Klenkia brasiliensis. Proteins placed by automatic annotation (unreviewed entries).

Member: thymidylate synthase (FAD) (EC 2.1.1.148). Genes: thyX (SAMN05660324_4286, A0A1G7ZMX2)
  dUMP + (6R)-5,10-methylene-5,6,7,8-tetrahydrofolate + NADPH + H(+) = dTMP + (6S)-5,6,7,8-tetrahydrofolate + NADP(+) [RHEA:29043]

Pathway: dTTP biosynthesis (pyrimidine metabolism) in Klenkia brasiliensis.
